Fructose and mannose metabolism in Muribaculaceae bacterium sp8 (metagenomic species pangenome msp_0680c)
Subsystem of Gut microbiome atlas model msp_0680c, a genome-scale metabolic model of Muribaculaceae bacterium sp8 (metagenomic species pangenome msp_0680c). It holds 9 reactions.
The model file names no subsystems; reactions are grouped by the subsystem or pathway that their identifiers have in BiGG, VMH, KEGG or MetaCyc, so a group may be only a fragment of its pathway.

- ATP + D-Mannose → ADP + D-mannose-6-phosphate in the cytosol. ATP:D-glucose 6-phosphotransferase (EC 2.7.1.1, 2.7.1.7), no gene assigned.
- D-mannose-6-phosphate ⇌ D-Mannose1-phosphate in the cytosol. D-Mannose 6-phosphate 1,6-phosphomutase (EC 5.4.2.8), no gene assigned.
- GTP + D-Mannose1-phosphate ⇌ PPi + GDP-mannose in the cytosol. GTP:alpha-D-mannose-1-phosphate guanylyltransferase (EC 2.7.7.13), no gene assigned.
- GDP-mannose → H2O + GDP-4-dehydro-D-rhamnose in the cytosol. GDPmannose 4,6-hydro-lyase (EC 4.2.1.47), no gene assigned.
- NADPH + H+ + GDP-4-dehydro-D-rhamnose → NADP + GDP-L-fucose in the cytosol. GDP-L-fucose:NADP+ 4-oxidoreductase (3,5-epimerizing) (EC 1.1.1.271), no gene assigned.
- ATP + D-fructose-1-phosphate → ADP + D-fructose-1,6-bisphosphate in the cytosol. ATP:D-fructose-1-phosphate 6-phosphotransferase (EC 2.7.1.56), no gene assigned.
- L-Fuculose1-phosphate ⇌ Glycerone-phosphate + L-Lactaldehyde in the cytosol. L-Fuculose-1-phosphate lactaldehyde-lyase (EC 4.1.2.17), no gene assigned.
- D-fructose-1-phosphate → Glycerone-phosphate + D-Glyceraldehyde in the cytosol. D-Fructose 1-phosphate D-glyceraldehyde-3-phosphate-lyase (EC 4.1.2.13), no gene assigned.
- ATP + L-Rhamnulose ⇌ ADP + L-Rhamnulose 1-phosphate in the cytosol. ATP:L-rhamnulose 1-phosphotransferase (EC 2.7.1.5), no gene assigned.